A KEGG organism pathway
Organism: Melampsora larici-populina (Eukaryotes > Fungi > Basidiomycetes > Pucciniomycetes)
Genes are placed on KEGG's reference pathway by orthology. The organism may not use every step.

[Reaction sequence 1]
Step 1: Acetyl-CoA + Oxaloacetate <=> Citrate. Citrate + CoA <=> Acetyl-CoA + H2O + Oxaloacetate (R00351, EC 2.3.3.1, 2.3.3.5). Catalysed by citrate synthase: MELLADRAFT_50605, MELLADRAFT_45441.
Step 2: Citrate <=> Isocitrate. Citrate <=> cis-Aconitate + H2O (R01325, EC 4.2.1.3). Catalysed by aconitate hydratase: MELLADRAFT_41372. Then: Isocitrate <=> cis-Aconitate + H2O (R01900, EC 4.2.1.3). Catalysed by aconitate hydratase: MELLADRAFT_41372. Alternatively: Citrate <=> Isocitrate (R01324, EC 4.2.1.3). Catalysed by aconitate hydratase: MELLADRAFT_41372.
Step 3: Isocitrate => 2-Oxoglutarate. Isocitrate + NADP+ <=> Oxalosuccinate + NADPH + H+ (R01899, EC 1.1.1.42). Catalysed by isocitrate dehydrogenase: MELLADRAFT_86745. Then: Oxalosuccinate <=> 2-Oxoglutarate + CO2 (R00268, EC 1.1.1.42). Catalysed by isocitrate dehydrogenase: MELLADRAFT_86745. Alternatively: Isocitrate + NADP+ <=> 2-Oxoglutarate + CO2 + NADPH + H+ (R00267, EC 1.1.1.42). Catalysed by isocitrate dehydrogenase: MELLADRAFT_86745. Alternatively: Isocitrate + NAD+ <=> 2-Oxoglutarate + CO2 + NADH + H+ (R00709, EC 1.1.1.41). Catalysed by isocitrate dehydrogenase (NAD+): MELLADRAFT_44219, MELLADRAFT_72384.
Step 4: 2-Oxoglutarate + Enzyme N6-(lipoyl)lysine => [Dihydrolipoyllysine-residue succinyltransferase] S-succinyldihydrolipoyllysine. 2-Oxoglutarate + Thiamin diphosphate <=> 3-Carboxy-1-hydroxypropyl-ThPP + CO2 (R00621, EC 1.2.4.2). Catalysed by 2-oxoglutarate dehydrogenase E1 component: MELLADRAFT_115101. Then: 3-Carboxy-1-hydroxypropyl-ThPP + Enzyme N6-(lipoyl)lysine <=> [Dihydrolipoyllysine-residue succinyltransferase] S-succinyldihydrolipoyllysine + Thiamin diphosphate (R03316, EC 1.2.4.2). Catalysed by 2-oxoglutarate dehydrogenase E1 component: MELLADRAFT_115101. Alternatively: 2-Oxoglutarate + Enzyme N6-(lipoyl)lysine <=> [Dihydrolipoyllysine-residue succinyltransferase] S-succinyldihydrolipoyllysine + CO2 (R01700, EC 1.2.4.2). Catalysed by 2-oxoglutarate dehydrogenase E1 component: MELLADRAFT_115101.
Step 5: [Dihydrolipoyllysine-residue succinyltransferase] S-succinyldihydrolipoyllysine <=> Succinyl-CoA + Enzyme N6-(dihydrolipoyl)lysine. Succinyl-CoA + Enzyme N6-(dihydrolipoyl)lysine <=> CoA + [Dihydrolipoyllysine-residue succinyltransferase] S-succinyldihydrolipoyllysine (R02570, EC 2.3.1.61). Catalysed by 2-oxoglutarate dehydrogenase E2 component (dihydrolipoamide succinyltransferase): MELLADRAFT_73918.
Step 6: Enzyme N6-(dihydrolipoyl)lysine <=> Enzyme N6-(lipoyl)lysine. Enzyme N6-(dihydrolipoyl)lysine + NAD+ <=> Enzyme N6-(lipoyl)lysine + NADH + H+ (R07618, EC 1.8.1.4). Catalysed by dihydrolipoyl dehydrogenase: MELLADRAFT_117424.
Step 7: Succinyl-CoA <=> Succinate. GTP + Succinate + CoA <=> GDP + Orthophosphate + Succinyl-CoA (R00432, EC 6.2.1.4). Catalysed by succinyl-CoA synthetase alpha subunit: MELLADRAFT_45876; succinyl-CoA synthetase beta subunit: MELLADRAFT_89885. Alternatively: ITP + Succinate + CoA <=> IDP + Orthophosphate + Succinyl-CoA (R00727, EC 6.2.1.4). Catalysed by succinyl-CoA synthetase alpha subunit: MELLADRAFT_45876; succinyl-CoA synthetase beta subunit: MELLADRAFT_89885.
Step 8: Succinate <=> Fumarate. Quinone + Succinate <=> Hydroquinone + Fumarate (R02164, EC 1.3.5.1). Catalysed by succinate dehydrogenase (ubiquinone) flavoprotein subunit: MELLADRAFT_44058; succinate dehydrogenase (ubiquinone) iron-sulfur subunit: MELLADRAFT_117110; succinate dehydrogenase (ubiquinone) cytochrome b560 subunit: MELLADRAFT_77220; succinate dehydrogenase (ubiquinone) membrane anchor subunit: MELLADRAFT_35945.
Step 9: Fumarate <=> (S)-Malate. (S)-Malate <=> Fumarate + H2O (R01082, EC 4.2.1.2). Catalysed by fumarate hydratase, class II: MELLADRAFT_34359.
Step 10: (S)-Malate <=> Oxaloacetate. (S)-Malate + NAD+ <=> Oxaloacetate + NADH + H+ (R00342, EC 1.1.1.37). Catalysed by malate dehydrogenase: MELLADRAFT_44122, MELLADRAFT_56433, MELLADRAFT_93407.

[Reaction sequence 2]
Step 1: Pyruvate + Thiamin diphosphate => 2-(alpha-Hydroxyethyl)thiamine diphosphate. Pyruvate + Thiamin diphosphate <=> 2-(alpha-Hydroxyethyl)thiamine diphosphate + CO2 (R00014, EC 1.2.4.1). Catalysed by pyruvate dehydrogenase E1 component subunit alpha: MELLADRAFT_36702; pyruvate dehydrogenase E1 component subunit beta: MELLADRAFT_49370.
Step 2: 2-(alpha-Hydroxyethyl)thiamine diphosphate + Enzyme N6-(lipoyl)lysine <=> [Dihydrolipoyllysine-residue acetyltransferase] S-acetyldihydrolipoyllysine + Thiamin diphosphate (R03270, EC 1.2.4.1). Catalysed by pyruvate dehydrogenase E1 component subunit alpha: MELLADRAFT_36702; pyruvate dehydrogenase E1 component subunit beta: MELLADRAFT_49370.
Step 3: [Dihydrolipoyllysine-residue acetyltransferase] S-acetyldihydrolipoyllysine <=> Acetyl-CoA + Enzyme N6-(dihydrolipoyl)lysine. Acetyl-CoA + Enzyme N6-(dihydrolipoyl)lysine <=> CoA + [Dihydrolipoyllysine-residue acetyltransferase] S-acetyldihydrolipoyllysine (R02569, EC 2.3.1.12). Catalysed by pyruvate dehydrogenase E2 component (dihydrolipoyllysine-residue acetyltransferase): MELLADRAFT_50754.
Alternative to steps 1-3: Pyruvate => Acetyl-CoA. Pyruvate + CoA + NAD+ <=> Acetyl-CoA + CO2 + NADH + H+ (R00209, EC 1.2.1.104). Catalysed by pyruvate dehydrogenase E1 component subunit alpha: MELLADRAFT_36702; pyruvate dehydrogenase E1 component subunit beta: MELLADRAFT_49370; dihydrolipoyl dehydrogenase: MELLADRAFT_117424; pyruvate dehydrogenase E2 component (dihydrolipoyllysine-residue acetyltransferase): MELLADRAFT_50754.
Step 4: Enzyme N6-(dihydrolipoyl)lysine <=> Enzyme N6-(lipoyl)lysine. Reaction R07618 (MELLADRAFT_117424), as in step 6 of reaction sequence 1.

[Further reactions]
Acetyl-CoA + Oxaloacetate <=> Citrate. ATP + Citrate + CoA <=> ADP + Orthophosphate + Acetyl-CoA + Oxaloacetate (R00352, EC 2.3.3.8). Catalysed by ATP citrate (pro-S)-lyase: MELLADRAFT_46071.
Oxaloacetate => Phosphoenolpyruvate. ATP + Oxaloacetate <=> ADP + Phosphoenolpyruvate + CO2 (R00341, EC 4.1.1.49). Catalysed by phosphoenolpyruvate carboxykinase (ATP): MELLADRAFT_43190.
Pyruvate => Oxaloacetate. ATP + Pyruvate + HCO3- <=> ADP + Orthophosphate + Oxaloacetate (R00344, EC 6.4.1.1). Catalysed by pyruvate carboxylase: MELLADRAFT_43264, MELLADRAFT_46050.

[Compounds on the reference map, across all species]
Pyruvate; Acetyl-CoA; 2-Oxoglutarate; Oxaloacetate; Succinate; Thiamin diphosphate; Phosphoenolpyruvate; Succinyl-CoA; Fumarate; (S)-Malate; Citrate; Isocitrate; cis-Aconitate; 2-(alpha-Hydroxyethyl)thiamine diphosphate; Oxalosuccinate; 3-Carboxy-1-hydroxypropyl-ThPP; Enzyme N6-(lipoyl)lysine; Enzyme N6-(dihydrolipoyl)lysine; [Dihydrolipoyllysine-residue succinyltransferase] S-succinyldihydrolipoyllysine; [Dihydrolipoyllysine-residue acetyltransferase] S-acetyldihydrolipoyllysine

Name of this pathway: Citrate cycle (TCA cycle) - Melampsora larici-populina
KEGG pathway mlr00020
Class: Metabolism > Carbohydrate metabolism

The citrate cycle (TCA cycle, Krebs cycle) is an important aerobic pathway for the final steps of the oxidation of carbohydrates and fatty acids. The cycle starts with acetyl-CoA, the activated form of acetate, derived from glycolysis and pyruvate oxidation for carbohydrates and from beta oxidation of fatty acids. The two-carbon acetyl group in acetyl-CoA is transferred to the four-carbon compound of oxaloacetate to form the six-carbon compound of citrate. In a series of reactions two carbons in citrate are oxidized to CO2 and the reaction pathway supplies NADH for use in the oxidative phosphorylation and other metabolic processes. The pathway also supplies important precursor metabolites including 2-oxoglutarate. At the end of the cycle the remaining four-carbon part is transformed back to oxaloacetate. According to the genome sequence data, many organisms seem to lack genes for the full cycle, but contain genes for specific segments.

[Modules complete in this genome]
Citrate cycle, first carbon oxidation, oxaloacetate => 2-oxoglutarate (M00010)
Citrate cycle, second carbon oxidation, 2-oxoglutarate => oxaloacetate (M00011)
Gluconeogenesis, oxaloacetate => fructose-6P (M00003)
Citrate cycle (TCA cycle, Krebs cycle) (M00009)
Pyruvate oxidation, pyruvate => acetyl-CoA (M00307)

[Related pathways]
Glycolysis / Gluconeogenesis; Ascorbate and aldarate metabolism; Fatty acid biosynthesis; Fatty acid elongation; Fatty acid degradation; Oxidative phosphorylation; Arginine biosynthesis; Alanine, aspartate and glutamate metabolism; Valine, leucine and isoleucine degradation; Tyrosine metabolism; D-Amino acid metabolism; Glyoxylate and dicarboxylate metabolism
